Organism: Pseudidiomarina planktonica. Proteins placed by automatic annotation (unreviewed entries).

Sub-pathway: 7,8-diaminononanoate from 8-amino-7-oxononanoate (SAM route)
Step 1 of 1: adenosylmethionine--8-amino-7-oxononanoate transaminase (EC 2.6.1.62). Genes: bioA (SAMN06297229_1285, A0A1Y6ES21)
  (8S)-8-amino-7-oxononanoate + S-adenosyl-L-methionine = S-adenosyl-4-methylsulfanyl-2-oxobutanoate + (7R,8S)-7,8-diammoniononanoate [RHEA:16861]

Sub-pathway: biotin from 7,8-diaminononanoate
Step 1 of 2: dethiobiotin synthase (EC 6.3.3.3). Genes: bioD (SAMN06297229_1289, A0A1Y6EZ43)
  (7R,8S)-7,8-diammoniononanoate + CO2 + ATP = (4R,5S)-dethiobiotin + ADP + phosphate + 3 H(+) [RHEA:15805]
Step 2 of 2: biotin synthase (EC 2.8.1.6). Genes: bioB (SAMN06297229_1286, A0A1Y6ETG1)
  (4R,5S)-dethiobiotin + (sulfur carrier)-SH + 2 reduced [2Fe-2S]-[ferredoxin] + 2 S-adenosyl-L-methionine = (sulfur carrier)-H + biotin + 2 5'-deoxyadenosine + 2 L-methionine + 2 oxidized [2Fe-2S]-[ferredoxin] [RHEA:22060]

Not placed at a step:
Member: pimeloyl-[acyl-carrier protein] methyl ester esterase (EC 3.1.1.85). Genes: bioH (SAMN06297229_0296, A0A1Y6EAP8)
  6-carboxyhexanoyl-[ACP] methyl ester + H2O = 6-carboxyhexanoyl-[ACP] + methanol + H(+) [RHEA:42700]

Pathway: biotin biosynthesis (cofactor biosynthesis) in Pseudidiomarina planktonica.
